Purine biosynthesis in Opitutae bacterium ISCC 51

Genome GCA_014529665.2 (Verrucomicrobiota); 16 of 20 orthologous groups present.

- PurF, Glutamine phosphoribosylpyrophosphate amidotransferase (COG0034; EC 2.4.2.14): F7C95_10980 (QXD22478.1, 638 aa)
- PurD, Phosphoribosylamine-glycine ligase (COG0151; EC 6.3.4.13): F7C95_10985 (QXD22479.1, 441 aa)
- PurN, Folate-dependent phosphoribosylglycinamide formyltransferase (COG0299; EC 2.1.2.2): F7C95_10990 (QXD22480.1, 206 aa)
- PurU, Formyltetrahydrofolate hydrolase (COG0788; EC 3.5.1.10): F7C95_20035 (QXD24164.1, 287 aa)
- PurL1, Phosphoribosylformylglycinamidine (FGAM) synthase, synthetase domain (COG0046; EC 6.3.5.3): F7C95_10960 (QXD22475.1, 779 aa)
- PurL2, Phosphoribosylformylglycinamidine (FGAM) synthase, glutamine amidotransferase domain (COG0047; EC 6.3.5.3): F7C95_10970 (QXD26346.1, 418 aa)
- PurM, Phosphoribosylaminoimidazole (AIR) synthetase (COG0150; EC 6.3.3.1): F7C95_10965 (QXD22476.1, 348 aa)
- PurK, Phosphoribosylaminoimidazole carboxylase (NCAIR synthetase) (COG0026; EC 6.3.4.18): F7C95_17810 (QXD26407.1, 385 aa)
- PurE, Phosphoribosylcarboxyaminoimidazole (NCAIR) mutase (COG0041; EC 5.4.99.18): F7C95_17805 (QXD26406.1, 160 aa)
- PurC, Phosphoribosylaminoimidazole-succinocarboxamide (SAICAR) synthase (COG0152; EC 6.3.2.6): F7C95_10975 (QXD22477.1, 321 aa)
- PurB, Adenylosuccinate lyase (COG0015; EC 4.3.2.2): F7C95_07345 (QXD25695.1, 439 aa), F7C95_19450 (QXD24055.1, 472 aa)
- PurH, Phosphoribosylaminoimidazolecarboxamide formyltransferase (AICAR transformylase) (COG0138; EC 2.1.2.3): F7C95_02455 (QXD24784.1, 387 aa), F7C95_08960 (QXD25994.1, 517 aa)
- PurA, Adenylosuccinate synthase (COG0104; EC 6.3.4.4): F7C95_20440 (QXD24240.1, 520 aa)
- GuaB, IMP dehydrogenase/GMP reductase (COG0516; EC 1.1.1.205): F7C95_20445 (QXD24241.1, 522 aa)
- GuaA1, GMP synthase, glutamine amidotransferase domain (COG0518; EC 6.3.5.2): F7C95_18080 (QXD23801.1, 512 aa)
- GuaA2, GMP synthase, PP-ATPase domain/subunit (COG0519; EC 6.3.5.2): F7C95_18080 (QXD23801.1, 512 aa)
Not found in this genome: PurT (COG0027), PurS (COG1828), PurP (COG1759), PurO (COG3363)
